RNA degradation - Actinobacillus equuli subsp. equuli
KEGG pathway aeu03018
Organism: Actinobacillus equuli subsp. equuli (Prokaryotes > Bacteria > other Gammaproteobacteria > Actinobacillus)
Derived from the reference map by orthology, which does not show that the pathway is active here.
Class: Genetic Information Processing > Folding, sorting and degradation

Genes:
  ACEE_08445: RNA pyrophosphohydrolase [K08311; EC 3.6.1.-]
  ACEE_10725: ribonuclease E [K08300; EC 3.1.26.12]
  ACEE_04365: RNA helicase [K03732; EC 5.6.2.7]
  eno (ACEE_06100): enolase [K01689; EC 4.2.1.11]
  ACEE_04270: polynucleotide phosphorylase/polyadenylase [K00962; EC 2.7.7.8]
  ACEE_11010: exoribonuclease R [K12573; EC 3.1.13.1]
  ACEE_04280: DEAD/DEAH box helicase [K05592; EC 5.6.2.7]
  ACEE_06115: ATP-dependent DNA helicase RecQ [K03654; EC 5.6.2.4]
  rho (ACEE_01140): transcription termination factor Rho [K03628]
  ACEE_06150: 6-phosphofructokinase [K00850; EC 2.7.1.11]
  dnaK (ACEE_08540): molecular chaperone DnaK [K04043]
  groEL (ACEE_05820): molecular chaperone GroEL [K04077; EC 5.6.1.7]
  ACEE_07770: RNA-binding protein Hfq [K03666]
  ACEE_00860: poly(A) polymerase [K00970; EC 2.7.7.19]
